Pathway: Fatty acid degradation - Acinetobacter indicus
KEGG pathway aid00071
Organism: Acinetobacter indicus (Prokaryotes > Bacteria > other Gammaproteobacteria > Acinetobacter)
Projected from a reference pathway through KEGG orthologs, so not all of it need apply to this organism.
Class: Metabolism > Lipid metabolism

beta-Oxidation (module M00087, complete in this genome):
1. Palmitoyl-CoA => trans-Hexadec-2-enoyl-CoA. Palmitoyl-CoA + FAD <=> trans-Hexadec-2-enoyl-CoA + FADH2 (R01279, EC 1.3.8.7, 1.3.8.8, 1.3.99.-). Catalysed by acyl-CoA dehydrogenase: CTZ23_06840, CTZ23_07750; long-chain-acyl-CoA dehydrogenase: CTZ23_02080, CTZ23_05230; acyl-CoA dehydrogenase: CTZ23_04935.
2. trans-Hexadec-2-enoyl-CoA <=> (S)-3-Hydroxyhexadecanoyl-CoA. (S)-3-Hydroxyhexadecanoyl-CoA <=> trans-Hexadec-2-enoyl-CoA + H2O (R04738, EC 4.2.1.17). Catalysed by enoyl-CoA hydratase: CTZ23_08335; 3-hydroxyacyl-CoA dehydrogenase / enoyl-CoA hydratase / 3-hydroxybutyryl-CoA epimerase: CTZ23_03450; 3-hydroxyacyl-CoA dehydrogenase / enoyl-CoA hydratase / 3-hydroxybutyryl-CoA epimerase / enoyl-CoA isomerase: fadB (CTZ23_13785).
3. (S)-3-Hydroxyhexadecanoyl-CoA <=> 3-Oxopalmitoyl-CoA. (S)-3-Hydroxyhexadecanoyl-CoA + NAD+ <=> 3-Oxopalmitoyl-CoA + NADH + H+ (R04737, EC 1.1.1.35). Catalysed by 3-hydroxyacyl-CoA dehydrogenase / enoyl-CoA hydratase / 3-hydroxybutyryl-CoA epimerase: CTZ23_03450; 3-hydroxyacyl-CoA dehydrogenase / enoyl-CoA hydratase / 3-hydroxybutyryl-CoA epimerase / enoyl-CoA isomerase: fadB.
4. 3-Oxopalmitoyl-CoA <=> Tetradecanoyl-CoA + Acetyl-CoA. Tetradecanoyl-CoA + Acetyl-CoA <=> CoA + 3-Oxopalmitoyl-CoA (R03991, EC 2.3.1.16). Catalysed by acetyl-CoA acyltransferase: fadA (CTZ23_13790).
5. Tetradecanoyl-CoA => trans-Tetradec-2-enoyl-CoA. Tetradecanoyl-CoA + FAD <=> trans-Tetradec-2-enoyl-CoA + FADH2 (R03990, EC 1.3.8.7, 1.3.8.8, 1.3.99.-). Catalysed by acyl-CoA dehydrogenase: CTZ23_06840, CTZ23_07750; long-chain-acyl-CoA dehydrogenase: CTZ23_02080, CTZ23_05230; acyl-CoA dehydrogenase: CTZ23_04935.
6. trans-Tetradec-2-enoyl-CoA <=> (S)-3-Hydroxytetradecanoyl-CoA. (S)-3-Hydroxytetradecanoyl-CoA <=> trans-Tetradec-2-enoyl-CoA + H2O (R04740, EC 4.2.1.17). Catalysed by enoyl-CoA hydratase: CTZ23_08335; 3-hydroxyacyl-CoA dehydrogenase / enoyl-CoA hydratase / 3-hydroxybutyryl-CoA epimerase: CTZ23_03450; 3-hydroxyacyl-CoA dehydrogenase / enoyl-CoA hydratase / 3-hydroxybutyryl-CoA epimerase / enoyl-CoA isomerase: fadB.
7. (S)-3-Hydroxytetradecanoyl-CoA <=> 3-Oxotetradecanoyl-CoA. (S)-3-Hydroxytetradecanoyl-CoA + NAD+ <=> 3-Oxotetradecanoyl-CoA + NADH (R04739, EC 1.1.1.35). Catalysed by 3-hydroxyacyl-CoA dehydrogenase / enoyl-CoA hydratase / 3-hydroxybutyryl-CoA epimerase: CTZ23_03450; 3-hydroxyacyl-CoA dehydrogenase / enoyl-CoA hydratase / 3-hydroxybutyryl-CoA epimerase / enoyl-CoA isomerase: fadB.
8. 3-Oxotetradecanoyl-CoA <=> Lauroyl-CoA + Acetyl-CoA. Lauroyl-CoA + Acetyl-CoA <=> CoA + 3-Oxotetradecanoyl-CoA (R03858, EC 2.3.1.16). Catalysed by acetyl-CoA acyltransferase: fadA.
9. Lauroyl-CoA => 2-trans-Dodecenoyl-CoA. Lauroyl-CoA + FAD <=> 2-trans-Dodecenoyl-CoA + FADH2 (R03857, EC 1.3.8.7, 1.3.8.8, 1.3.99.-). Catalysed by acyl-CoA dehydrogenase: CTZ23_06840, CTZ23_07750; long-chain-acyl-CoA dehydrogenase: CTZ23_02080, CTZ23_05230; acyl-CoA dehydrogenase: CTZ23_04935.
10. 2-trans-Dodecenoyl-CoA <=> (S)-3-Hydroxydodecanoyl-CoA. (S)-3-Hydroxydodecanoyl-CoA <=> 2-trans-Dodecenoyl-CoA + H2O (R04170, EC 4.2.1.17). Catalysed by enoyl-CoA hydratase: CTZ23_08335; 3-hydroxyacyl-CoA dehydrogenase / enoyl-CoA hydratase / 3-hydroxybutyryl-CoA epimerase: CTZ23_03450; 3-hydroxyacyl-CoA dehydrogenase / enoyl-CoA hydratase / 3-hydroxybutyryl-CoA epimerase / enoyl-CoA isomerase: fadB.
11. (S)-3-Hydroxydodecanoyl-CoA <=> 3-Oxododecanoyl-CoA. (S)-3-Hydroxydodecanoyl-CoA + NAD+ <=> 3-Oxododecanoyl-CoA + NADH + H+ (R04741, EC 1.1.1.35). Catalysed by 3-hydroxyacyl-CoA dehydrogenase / enoyl-CoA hydratase / 3-hydroxybutyryl-CoA epimerase: CTZ23_03450; 3-hydroxyacyl-CoA dehydrogenase / enoyl-CoA hydratase / 3-hydroxybutyryl-CoA epimerase / enoyl-CoA isomerase: fadB.
12. 3-Oxododecanoyl-CoA <=> Decanoyl-CoA + Acetyl-CoA. Decanoyl-CoA + Acetyl-CoA <=> CoA + 3-Oxododecanoyl-CoA (R04742, EC 2.3.1.16). Catalysed by acetyl-CoA acyltransferase: fadA.
13. Decanoyl-CoA => trans-Dec-2-enoyl-CoA. Decanoyl-CoA + FAD <=> trans-Dec-2-enoyl-CoA + FADH2 (R04754, EC 1.3.8.7, 1.3.8.8, 1.3.99.-). Catalysed by acyl-CoA dehydrogenase: CTZ23_06840, CTZ23_07750; long-chain-acyl-CoA dehydrogenase: CTZ23_02080, CTZ23_05230; acyl-CoA dehydrogenase: CTZ23_04935.
14. trans-Dec-2-enoyl-CoA <=> (S)-Hydroxydecanoyl-CoA. (S)-Hydroxydecanoyl-CoA <=> trans-Dec-2-enoyl-CoA + H2O (R04744, EC 4.2.1.17). Catalysed by enoyl-CoA hydratase: CTZ23_08335; 3-hydroxyacyl-CoA dehydrogenase / enoyl-CoA hydratase / 3-hydroxybutyryl-CoA epimerase: CTZ23_03450; 3-hydroxyacyl-CoA dehydrogenase / enoyl-CoA hydratase / 3-hydroxybutyryl-CoA epimerase / enoyl-CoA isomerase: fadB.
15. (S)-Hydroxydecanoyl-CoA <=> 3-Oxodecanoyl-CoA. Reaction R04743. No gene is listed for this step.
16. 3-Oxodecanoyl-CoA <=> Octanoyl-CoA + Acetyl-CoA. Octanoyl-CoA + Acetyl-CoA <=> CoA + 3-Oxodecanoyl-CoA (R03778, EC 2.3.1.16). Catalysed by acetyl-CoA acyltransferase: fadA.
17. Octanoyl-CoA => trans-Oct-2-enoyl-CoA. Octanoyl-CoA + FAD <=> trans-Oct-2-enoyl-CoA + FADH2 (R03777, EC 1.3.8.7, 1.3.8.8, 1.3.99.-). Catalysed by acyl-CoA dehydrogenase: CTZ23_06840, CTZ23_07750; long-chain-acyl-CoA dehydrogenase: CTZ23_02080, CTZ23_05230; acyl-CoA dehydrogenase: CTZ23_04935.
18. trans-Oct-2-enoyl-CoA <=> (S)-3-Hydroxyoctanoyl-CoA. (S)-3-Hydroxyoctanoyl-CoA <=> trans-Oct-2-enoyl-CoA + H2O (R04746, EC 4.2.1.17). Catalysed by enoyl-CoA hydratase: CTZ23_08335; 3-hydroxyacyl-CoA dehydrogenase / enoyl-CoA hydratase / 3-hydroxybutyryl-CoA epimerase: CTZ23_03450; 3-hydroxyacyl-CoA dehydrogenase / enoyl-CoA hydratase / 3-hydroxybutyryl-CoA epimerase / enoyl-CoA isomerase: fadB.
19. (S)-3-Hydroxyoctanoyl-CoA <=> 3-Oxooctanoyl-CoA. (S)-3-Hydroxyoctanoyl-CoA + NAD+ <=> 3-Oxooctanoyl-CoA + NADH + H+ (R04745, EC 1.1.1.35). Catalysed by 3-hydroxyacyl-CoA dehydrogenase / enoyl-CoA hydratase / 3-hydroxybutyryl-CoA epimerase: CTZ23_03450; 3-hydroxyacyl-CoA dehydrogenase / enoyl-CoA hydratase / 3-hydroxybutyryl-CoA epimerase / enoyl-CoA isomerase: fadB.
20. 3-Oxooctanoyl-CoA <=> Hexanoyl-CoA + Acetyl-CoA. Hexanoyl-CoA + Acetyl-CoA <=> CoA + 3-Oxooctanoyl-CoA (R04747, EC 2.3.1.16). Catalysed by acetyl-CoA acyltransferase: fadA.
21. Hexanoyl-CoA => trans-Hex-2-enoyl-CoA. Hexanoyl-CoA + FAD <=> trans-Hex-2-enoyl-CoA + FADH2 (R04751, EC 1.3.8.7, 1.3.8.8, 1.3.99.-). Catalysed by acyl-CoA dehydrogenase: CTZ23_06840, CTZ23_07750; long-chain-acyl-CoA dehydrogenase: CTZ23_02080, CTZ23_05230; acyl-CoA dehydrogenase: CTZ23_04935.
22. trans-Hex-2-enoyl-CoA <=> (S)-Hydroxyhexanoyl-CoA. (S)-Hydroxyhexanoyl-CoA <=> trans-Hex-2-enoyl-CoA + H2O (R04749, EC 4.2.1.17). Catalysed by enoyl-CoA hydratase: CTZ23_08335; 3-hydroxyacyl-CoA dehydrogenase / enoyl-CoA hydratase / 3-hydroxybutyryl-CoA epimerase: CTZ23_03450; 3-hydroxyacyl-CoA dehydrogenase / enoyl-CoA hydratase / 3-hydroxybutyryl-CoA epimerase / enoyl-CoA isomerase: fadB.
23. (S)-Hydroxyhexanoyl-CoA <=> 3-Oxohexanoyl-CoA. (S)-Hydroxyhexanoyl-CoA + NAD+ <=> 3-Oxohexanoyl-CoA + NADH + H+ (R04748, EC 1.1.1.35). Catalysed by 3-hydroxyacyl-CoA dehydrogenase / enoyl-CoA hydratase / 3-hydroxybutyryl-CoA epimerase: CTZ23_03450; 3-hydroxyacyl-CoA dehydrogenase / enoyl-CoA hydratase / 3-hydroxybutyryl-CoA epimerase / enoyl-CoA isomerase: fadB.
24. 3-Oxohexanoyl-CoA <=> Butanoyl-CoA + Acetyl-CoA. Acetyl-CoA + Butanoyl-CoA <=> CoA + 3-Oxohexanoyl-CoA (R01177, EC 2.3.1.16, 2.3.1.9). Catalysed by acetyl-CoA C-acetyltransferase: CTZ23_03455, CTZ23_03485, CTZ23_06125; acetyl-CoA acyltransferase: fadA.
25. Butanoyl-CoA => Crotonoyl-CoA. Butanoyl-CoA + FAD <=> FADH2 + Crotonoyl-CoA (R01175, EC 1.3.8.7, 1.3.99.-). Catalysed by acyl-CoA dehydrogenase: CTZ23_06840, CTZ23_07750; acyl-CoA dehydrogenase: CTZ23_04935.
26. Crotonoyl-CoA <=> (S)-3-Hydroxybutanoyl-CoA. (S)-3-Hydroxybutanoyl-CoA <=> Crotonoyl-CoA + H2O (R03026, EC 4.2.1.17). Catalysed by enoyl-CoA hydratase: CTZ23_08335; 3-hydroxyacyl-CoA dehydrogenase / enoyl-CoA hydratase / 3-hydroxybutyryl-CoA epimerase: CTZ23_03450; 3-hydroxyacyl-CoA dehydrogenase / enoyl-CoA hydratase / 3-hydroxybutyryl-CoA epimerase / enoyl-CoA isomerase: fadB.
27. (S)-3-Hydroxybutanoyl-CoA <=> Acetoacetyl-CoA. (S)-3-Hydroxybutanoyl-CoA + NAD+ <=> Acetoacetyl-CoA + NADH + H+ (R01975, EC 1.1.1.35). Catalysed by 3-hydroxyacyl-CoA dehydrogenase / enoyl-CoA hydratase / 3-hydroxybutyryl-CoA epimerase: CTZ23_03450; 3-hydroxyacyl-CoA dehydrogenase / enoyl-CoA hydratase / 3-hydroxybutyryl-CoA epimerase / enoyl-CoA isomerase: fadB.
28. Acetoacetyl-CoA <=> Acetyl-CoA. 2 Acetyl-CoA <=> CoA + Acetoacetyl-CoA (R00238, EC 2.3.1.16, 2.3.1.9). Catalysed by acetyl-CoA C-acetyltransferase: CTZ23_03455, CTZ23_03485, CTZ23_06125; acetyl-CoA acyltransferase: fadA.

Further reactions:
  Hexadecanoic acid <=> Palmitoyl-CoA. ATP + Hexadecanoic acid + CoA <=> AMP + Palmitoyl-CoA + Diphosphate (R01280, EC 6.2.1.3). Catalysed by long-chain-fatty-acid---CoA ligase: CTZ23_14390.
  (S)-3-Hydroxybutanoyl-CoA <=> (R)-3-Hydroxybutanoyl-CoA (R03276, EC 5.1.2.3). Catalysed by 3-hydroxyacyl-CoA dehydrogenase / enoyl-CoA hydratase / 3-hydroxybutyryl-CoA epimerase: CTZ23_03450; 3-hydroxyacyl-CoA dehydrogenase / enoyl-CoA hydratase / 3-hydroxybutyryl-CoA epimerase / enoyl-CoA isomerase: fadB.
  Glutaryl-CoA => Crotonoyl-CoA. Glutaryl-CoA + FAD <=> FADH2 + Crotonoyl-CoA + CO2 (R02487, EC 1.3.8.6). Catalysed by glutaryl-CoA dehydrogenase: CTZ23_06320.
  cis,cis-3,6-Dodecadienoyl-CoA <=> trans,cis-Lauro-2,6-dienoyl-CoA (R04756, EC 5.3.3.8). Catalysed by 3-hydroxyacyl-CoA dehydrogenase / enoyl-CoA hydratase / 3-hydroxybutyryl-CoA epimerase / enoyl-CoA isomerase: fadB.
  Primary alcohol <=> Aldehyde. Primary alcohol + NAD+ <=> Aldehyde + NADH + H+ (R00623, EC 1.1.1.1). Catalysed by S-(hydroxymethyl)glutathione dehydrogenase / alcohol dehydrogenase: CTZ23_02555, CTZ23_06885; alcohol dehydrogenase: CTZ23_08190.
  Fatty acid => omega-Hydroxy fatty acid. Fatty acid + Oxygen + 2 Reduced rubredoxin + 2 H+ <=> omega-Hydroxy fatty acid + 2 Oxidized rubredoxin + H2O (R01347, EC 1.14.15.3). Catalysed by alkane 1-monooxygenase: CTZ23_07770.
  Oxidized rubredoxin => Reduced rubredoxin. 2 Reduced rubredoxin + NAD+ + H+ <=> 2 Oxidized rubredoxin + NADH (R02000, EC 1.18.1.1). Catalysed by rubredoxin---NAD+ reductase: CTZ23_04340.
  Reduced rubredoxin + Alkane => Primary alcohol + Oxidized rubredoxin. Alkane + 2 Reduced rubredoxin + Oxygen + 2 H+ <=> 2 Oxidized rubredoxin + Primary alcohol + H2O (R02281, EC 1.14.15.3). Catalysed by alkane 1-monooxygenase: CTZ23_07770.

Compounds on the reference map, across all species:
CoA; Acetyl-CoA; Aldehyde; Butanoyl-CoA; Palmitoyl-CoA; Fatty acid; Primary alcohol; Acyl-carrier protein; Hexadecanoic acid; Acetoacetyl-CoA; Reduced rubredoxin; Oxidized rubredoxin; Glutarate; Hexadecanal; Glutaryl-CoA; Long-chain fatty acid; 1-Hexadecanol; Crotonoyl-CoA; (S)-3-Hydroxybutanoyl-CoA; Alkane; Lauroyl-CoA; Octanoyl-CoA; Tetradecanoyl-CoA; L-Palmitoylcarnitine; 2-trans-Dodecenoyl-CoA; omega-Hydroxy fatty acid; (R)-3-Hydroxybutanoyl-CoA; alpha-Hydroxy fatty acid; (S)-3-Hydroxyhexadecanoyl-CoA; 3-Oxopalmitoyl-CoA; (S)-3-Hydroxytetradecanoyl-CoA; 3-Oxotetradecanoyl-CoA; (S)-3-Hydroxydodecanoyl-CoA; 3-Oxododecanoyl-CoA; (S)-Hydroxydecanoyl-CoA; 3-Oxodecanoyl-CoA; (S)-3-Hydroxyoctanoyl-CoA; 3-Oxooctanoyl-CoA; (S)-Hydroxyhexanoyl-CoA; 3-Oxohexanoyl-CoA; Hexanoyl-CoA; trans-Hex-2-enoyl-CoA; trans-Hexadec-2-enoyl-CoA; trans-Tetradec-2-enoyl-CoA; Decanoyl-CoA; trans-Dec-2-enoyl-CoA; trans-Oct-2-enoyl-CoA; trans,cis-Lauro-2,6-dienoyl-CoA; cis,cis-3,6-Dodecadienoyl-CoA; Long-chain acyl-[acyl-carrier protein]

Modules complete in this genome:
  beta-Oxidation, acyl-CoA synthesis (M00086)
  beta-Oxidation (M00087)

Related pathways:
  Citrate cycle (TCA cycle); Fatty acid biosynthesis; Glycerolipid metabolism; Glyoxylate and dicarboxylate metabolism; Butanoate metabolism
